MapMan bin: Enzyme classification > EC_4 lyases
Species: Physcomitrium patens
Database: MapMan bin assignment (MapMan store resource 542)
Identifier: 50.4
Parent bin: Enzyme classification
Child terms with annotated genes: Enzyme classification > EC_4 lyases > EC_4.1 carbon-carbon lyase (2); Enzyme classification > EC_4 lyases > EC_4.2 carbon-oxygen lyase (11); Enzyme classification > EC_4 lyases > EC_4.3 carbon-nitrogen lyase (15); Enzyme classification > EC_4 lyases > EC_4.4 carbon-sulfur lyase (2)

Enzyme classification > EC_4 lyases > EC_4.1 carbon-carbon lyase (2):
- pp3c25_9350v3.1
- pp3s32_287v3.1

Enzyme classification > EC_4 lyases > EC_4.2 carbon-oxygen lyase (11):
- pp3c13_21460v3.1
- pp3c1_1870v3.1
- pp3c20_5710v3.1
- pp3c23_19060v3.1
- pp3c3_3140v3.1
- pp3c3_3160v3.1
- pp3c6_24490v3.1
- pp3c7_16600v3.1
- pp3c7_16660v3.1
- pp3c8_1960v3.1
- pp3s34_300v3.1

Enzyme classification > EC_4 lyases > EC_4.3 carbon-nitrogen lyase (15):
- pp3c26_14610v3.1
- pp3c26_530v3.1
- pp3c12_22120v3.1
- pp3c27_1830v3.1
- pp3c3_29790v3.1
- pp3c14_13140v3.1
- pp3c23_4450v3.1
- pp3c18_5430v3.1
- pp3c5_13330v3.1
- pp3c1_12890v3.1
- pp3c11_12280v3.1
- pp3c22_17540v3.1
- pp3c2_21230v3.1
- pp3c10_17120v3.1
- pp3c16_11140v3.1

Enzyme classification > EC_4 lyases > EC_4.4 carbon-sulfur lyase (2):
pp3c21_10860v3.1, pp3c3_26910v3.1
